Organism: Streptomyces aidingensis. Proteins placed by automatic annotation (unreviewed entries).

Sub-pathway: L-homocysteine from S-adenosyl-L-homocysteine
Step 1 of 1: adenosylhomocysteinase (EC 3.13.2.1). Genes: ahcY (SAMN05421773_1024, A0A1I1GQH5)
  S-adenosyl-L-homocysteine + H2O = L-homocysteine + adenosine [RHEA:21708]

Pathway: L-homocysteine biosynthesis (amino-acid biosynthesis) in Streptomyces aidingensis.
